Organism: Nocardia tenerifensis. Proteins placed by automatic annotation (unreviewed entries).

Member: 2-phospho-L-lactate transferase (EC 2.7.8.28). Genes: fbiA (DFR70_102660, A0A318K8E1)
  enolpyruvoyl-2-diphospho-5'-guanosine + 7,8-didemethyl-8-hydroxy-5-deazariboflavin = dehydro coenzyme F420-0 + GMP + H(+) [RHEA:27510]
Member: phosphoenolpyruvate guanylyltransferase (EC 2.7.7.105). Genes: fbiD (DFR70_105318, A0A318KP27)
  phosphoenolpyruvate + GTP + H(+) = enolpyruvoyl-2-diphospho-5'-guanosine + diphosphate [RHEA:30519]
Member: coenzyme F420-0:L-glutamate ligase (EC 6.3.2.31); coenzyme F420-1:gamma-L-glutamate ligase (EC 6.3.2.34); dehydro coenzyme F420 reductase (EC 1.3.8.17). Genes: fbiB (DFR70_102661, A0A318K796)
  oxidized coenzyme F420-0 + GTP + L-glutamate = oxidized coenzyme F420-1 + GDP + phosphate + H(+) [RHEA:30555]
  oxidized coenzyme F420-1 + GTP + L-glutamate = oxidized coenzyme F420-2 + GDP + phosphate + H(+) [RHEA:30523]
  oxidized coenzyme F420-0 + FMN + H(+) = dehydro coenzyme F420-0 + FMNH2 [RHEA:60360]

Pathway: coenzyme F420 biosynthesis (cofactor biosynthesis) in Nocardia tenerifensis.
